EMBL GEMs Corynebacterium maris DSM 45190: Anaplerotic Reactions
Organism: Corynebacterium maris DSM 45190
8 reactions and 8 genes.
The model file names no subsystems; reactions are grouped by the subsystem or pathway that their identifiers have in BiGG, VMH, KEGG or MetaCyc, so a group may be only a fragment of its pathway.

- Isocitrate → Glyoxylate + Succinate in the cytosol. Isocitrate lyase (EC 4.1.3.1), encoded by WP_020934050.1.
- Acetyl-CoA + Glyoxylate + H2O → CoA + H+ + L-Malate in the cytosol. Malate synthase (EC 2.3.3.9), encoded by WP_020934049.1.
- L-Malate + NAD+ → CO2 + NADH + Pyruvate in the cytosol. Malic enzyme (NAD) (EC 1.1.1.39), encoded by WP_020933696.1.
- L-Malate + NADP+ → CO2 + NADPH + Pyruvate in the cytosol. Malic enzyme (NADP) (EC 1.1.1.40), encoded by WP_020933696.1.
- H2O + Diphosphate → H+ + 2 Phosphate in the cytosol. Inorganic diphosphatase (EC 3.6.1.1), encoded by WP_020934297.1 or WP_020934303.1 or WP_020935661.1.
- H2O + Inorganic triphosphate → H+ + Phosphate + Diphosphate in the cytosol. Inorganic triphosphatase (EC 3.6.1.25), encoded by WP_020934303.1.
- CO2 + H2O + Phosphoenolpyruvate → H+ + Oxaloacetate + Phosphate in the cytosol. Phosphoenolpyruvate carboxylase (EC 4.1.1.31), encoded by WP_020933692.1.
- ATP + Oxaloacetate → ADP + CO2 + Phosphoenolpyruvate in the cytosol. Phosphoenolpyruvate carboxykinase (EC 4.1.1.49), encoded by WP_020935787.1.